Carbohydrate metabolism > nucleotide sugar biosynthesis > UDP-L-arabinose biosynthesis > UDP-D-xylose 4-epimerase
Helianthus annuus, MapMan bin assignment (PLAZA 5.0)

Identifier: 3.13.7.1
Parent bin: Carbohydrate metabolism > nucleotide sugar biosynthesis > UDP-L-arabinose biosynthesis

Genes assigned to this bin (4):
HanXRQChr01g0005501 HanXRQChr04g0119241 HanXRQChr16g0525901 HanXRQChr17g0564271
